Glycine, serine and threonine metabolism - Runella rosea
KEGG pathway run00260
Organism: Runella rosea (Prokaryotes > Bacteria > Bacteroidota > Runella)
Genes are placed on KEGG's reference pathway by orthology. The organism may not use every step.
Class: Metabolism > Amino acid metabolism

Serine is derived from 3-phospho-D-glycerate, an intermediate of glycolysis, and glycine is derived from serine. Threonine is an essential amino acid, which animals cannot synthesize. In bacteria and plants, threonine is derived from aspartate.

Threonine biosynthesis, aspartate => homoserine => threonine (module M00018, complete in this genome)
(1) L-Aspartate => 4-Phospho-L-aspartate. ATP + L-Aspartate <=> ADP + 4-Phospho-L-aspartate (R00480, EC 2.7.2.4). Catalysed by aspartate kinase: DR864_14360; bifunctional aspartokinase / homoserine dehydrogenase 1: DR864_23440.
(2) 4-Phospho-L-aspartate => L-Aspartate 4-semialdehyde. L-Aspartate 4-semialdehyde + Orthophosphate + NADP+ <=> 4-Phospho-L-aspartate + NADPH + H+ (R02291, EC 1.2.1.11). Catalysed by aspartate-semialdehyde dehydrogenase: DR864_11730.
(3) L-Aspartate 4-semialdehyde <=> L-Homoserine. L-Homoserine + NAD+ <=> L-Aspartate 4-semialdehyde + NADH + H+ (R01773, EC 1.1.1.3). Catalysed by bifunctional aspartokinase / homoserine dehydrogenase 1: DR864_23440. Alternatively: L-Homoserine + NADP+ <=> L-Aspartate 4-semialdehyde + NADPH + H+ (R01775, EC 1.1.1.3). Catalysed by bifunctional aspartokinase / homoserine dehydrogenase 1: DR864_23440.
(4) L-Homoserine => O-Phospho-L-homoserine. ATP + L-Homoserine <=> ADP + O-Phospho-L-homoserine (R01771, EC 2.7.1.39). Catalysed by homoserine kinase: DR864_10440.
(5) O-Phospho-L-homoserine => L-Threonine. O-Phospho-L-homoserine + H2O <=> L-Threonine + Orthophosphate (R01466, EC 4.2.3.1). Catalysed by threonine synthase: DR864_24460.

Glycine cleavage system (module M00621, complete in this genome)
(1) Glycine + Lipoylprotein <=> [Protein]-S8-aminomethyldihydrolipoyllysine + CO2 (R03425, EC 1.4.4.2). Catalysed by glycine cleavage system P protein (glycine dehydrogenase): gcvP (DR864_15855).
(2) [Protein]-S8-aminomethyldihydrolipoyllysine + Tetrahydrofolate <=> Dihydrolipoylprotein + 5,10-Methylenetetrahydrofolate + Ammonia (R04125, EC 2.1.2.10). Catalysed by glycine cleavage system T protein (aminomethyltransferase): gcvT (DR864_19755).
(3) Dihydrolipoylprotein => Lipoylprotein. Dihydrolipoylprotein + NAD+ <=> Lipoylprotein + NADH + H+ (R03815, EC 1.8.1.4). Catalysed by dihydrolipoyl dehydrogenase: lpdA (DR864_10610), lpdA (DR864_14880).
(4) From the substrate of step 2: Glycine + Tetrahydrofolate => Ammonia + 5,10-Methylenetetrahydrofolate. Glycine + Tetrahydrofolate + NAD+ <=> 5,10-Methylenetetrahydrofolate + Ammonia + CO2 + NADH + H+ (R01221, EC 1.4.1.27). Catalysed by glycine cleavage system P protein (glycine dehydrogenase): gcvP; dihydrolipoyl dehydrogenase: lpdA; glycine cleavage system T protein (aminomethyltransferase): gcvT; glycine cleavage system H protein: gcvH (DR864_17840).

Serine biosynthesis, glycerate-3P => serine (module M00020, partly present)
(1) 3-Phospho-D-glycerate <=> 3-Phosphonooxypyruvate. 3-Phospho-D-glycerate + NAD+ <=> 3-Phosphonooxypyruvate + NADH + H+ (R01513, EC 1.1.1.95). Catalysed by D-3-phosphoglycerate dehydrogenase / 2-oxoglutarate reductase: DR864_06345, DR864_25075.
(2) 3-Phosphonooxypyruvate <=> O-Phospho-L-serine. O-Phospho-L-serine + 2-Oxoglutarate <=> 3-Phosphonooxypyruvate + L-Glutamate (R04173, EC 2.6.1.52). Catalysed by phosphoserine aminotransferase: DR864_19365, DR864_25565.
(3) O-Phospho-L-serine => L-Serine. Reaction R00582. No gene is listed for this step.

Further reactions
  Glycine <=> L-Serine. 5,10-Methylenetetrahydrofolate + Glycine + H2O <=> Tetrahydrofolate + L-Serine (R00945, EC 2.1.2.1). Catalysed by glycine hydroxymethyltransferase: glyA (DR864_16360).
  L-Serine => Pyruvate. L-Serine <=> Pyruvate + Ammonia (R00220, EC 4.3.1.17, 4.3.1.19). Catalysed by L-serine dehydratase: DR864_22600; threonine dehydratase: DR864_21715.
  L-2,4-Diaminobutanoate => 1,3-Diaminopropane. L-2,4-Diaminobutanoate <=> 1,3-Diaminopropane + CO2 (R07650, EC 4.1.1.86). Catalysed by L-2,4-diaminobutyrate decarboxylase: DR864_20325.
  L-Threonine <=> Glycine. L-Threonine <=> Glycine + Acetaldehyde (R00751, EC 4.1.2.48). Catalysed by threonine aldolase: DR864_12610.
  Glycine => Glyoxylate. Glycine + H2O + Oxygen <=> Glyoxylate + Ammonia + Hydrogen peroxide (R00366, EC 1.4.3.3). Catalysed by D-amino-acid oxidase: DR864_00845.
  Glycine <=> L-2-Amino-3-oxobutanoic acid. Acetyl-CoA + Glycine <=> CoA + L-2-Amino-3-oxobutanoic acid (R00371, EC 2.3.1.29). Catalysed by glycine C-acetyltransferase: kbl (DR864_06525), DR864_17525.
  Aminoacetone => Methylglyoxal. Aminoacetone + H2O + Oxygen <=> Methylglyoxal + Ammonia + Hydrogen peroxide (R02529, EC 1.4.3.4). Catalysed by monoamine oxidase: DR864_05140.
  Glycine <=> L-Allothreonine. L-Allothreonine <=> Glycine + Acetaldehyde (R06171, EC 4.1.2.48). Catalysed by threonine aldolase: DR864_12610.
  L-Threonine => 2-Oxobutanoate. L-Threonine <=> 2-Oxobutanoate + Ammonia (R00996, EC 4.3.1.19). Catalysed by threonine dehydratase: DR864_21715.
  L-Serine => Phosphatidylserine. CDP-diacylglycerol + L-Serine <=> CMP + Phosphatidylserine (R01800, EC 2.7.8.8). Catalysed by CDP-diacylglycerol---serine O-phosphatidyltransferase: pssA (DR864_06785).
  L-Serine => L-Tryptophan. L-Serine + Indoleglycerol phosphate <=> L-Tryptophan + D-Glyceraldehyde 3-phosphate + H2O (R02722, EC 4.2.1.20). Catalysed by tryptophan synthase alpha chain: DR864_04215; tryptophan synthase beta chain: trpB (DR864_13175); tryptophan synthase beta chain: DR864_22955.
  D-Glycerate => 2-Phospho-D-glycerate. D-Glycerate + ATP <=> 2-Phospho-D-glycerate + ADP (R08572, EC 2.7.1.165). Catalysed by glycerate 2-kinase: DR864_05315.
  2-Phospho-D-glycerate <=> 3-Phospho-D-glycerate (R01518, EC 5.4.2.12). Catalysed by 2,3-bisphosphoglycerate-independent phosphoglycerate mutase: DR864_03785.

Modules complete in this genome
  Threonine biosynthesis, aspartate => homoserine => threonine (M00018)
  Glycine cleavage system (M00621)
